Clusters of the STRING functional association network
Organism: Cryptococcus deuterogattii R265
Each line gives the genes, then the name.

CNBG_0308, CNBG_0350, CNBG_0532, CNBG_2503, CNBG_1667, CNBG_2575, CNBG_1832, CNBG_4302, CNBG_6153, CNBG_6163, CNBG_1909, CNBG_4674, GUF1, CNBG_5571, CNBG_9230 -> Mixed, incl. Ubiquitin carboxyl-terminal hydrolase, and RAF-independent MAPK1/3 activation
CNBG_0350, CNBG_2503, CNBG_1667, CNBG_2575, CNBG_1832, CNBG_4302, CNBG_9230 -> Mixed, incl. Ubiquitin carboxyl-terminal hydrolase, and Ubiquilin
CNBG_0308, CNBG_6163, CNBG_1909, CNBG_4674, GUF1, CNBG_5571 -> Dual specificity phosphatase, catalytic domain, and Regulation of PTEN stability and activity
CNBG_0307, CNBG_1845, CNBG_1322, CNBG_4022, CNBG_5552, CNBG_2039, CNBG_6109, CNBG_2866, CNBG_3046, CNBG_5456 -> Protein kinase CK2 complex, and Kinesins
CNBG_0307, CNBG_1845, CNBG_4022, CNBG_5552, CNBG_2039 -> Protein kinase CK2 complex
CNBG_3250, CNBG_4052, CNBG_4283, CNBG_4632, CNBG_4739 -> PXA domain, and Arrestin-like, N-terminal
CNBG_0590, CNBG_0042, CNBG_2629, CNBG_1721, CNBG_9299 -> Peptidyl-threonine phosphorylation, and Mitochondrial fission
CNBG_0503, CNBG_0828, CNBG_0382, CNBG_1270, CNBG_1455, CNBG_0917, CNBG_0992, CNBG_1970, CNBG_1527, CNBG_2553, CNBG_1687, CNBG_2700, CNBG_1847, CNBG_3155, CNBG_2497, CNBG_2612, CNBG_3588, CNBG_2977, CNBG_4345, CNBG_3622, CNBG_4460, CNBG_4703, CNBG_4828, CNBG_4905, CNBG_5240, CNBG_5703, CNBG_5751, CNBG_5953, CNBG_6068, CNBG_0299, CNBG_0514, CNBG_0594, CNBG_2219, CNBG_3244, CNBG_3873, CNBG_4309, CNBG_4434, CNBG_4594, CNBG_5264, CNBG_5429, CNBG_5624, CNBG_5752, CNBG_5999, CNBG_0126, CNBG_0361, CNBG_0486, CNBG_0741, CNBG_2941, CNBG_3091, CNBG_3096, CNBG_3156, CNBG_4321, CNBG_4646, CNBG_5886, CNBG_5891, CNBG_9069, CNBG_9090, CNBG_9070, CNBG_9082, CNBG_9058 -> Mixed, incl. Histone deacetylase complex, and Chromatin remodeling
CNBG_0382, CNBG_1455, CNBG_0992, CNBG_2700, CNBG_3155, CNBG_2497, CNBG_2612, CNBG_2977, CNBG_4345, CNBG_4460, CNBG_4703, CNBG_4828, CNBG_5240, CNBG_5703, CNBG_5751, CNBG_0299, CNBG_0594, CNBG_4434, CNBG_5264, CNBG_5429, CNBG_5999, CNBG_0126, CNBG_0486, CNBG_3091, CNBG_3096, CNBG_3156, CNBG_4321, CNBG_5886, CNBG_9069, CNBG_9090, CNBG_9070, CNBG_9082, CNBG_9058 -> Mixed, incl. Ino80 complex, and ATP-dependent chromatin remodeler activity
CNBG_0992, CNBG_2700, CNBG_3155, CNBG_4345, CNBG_4460, CNBG_5703, CNBG_0299, CNBG_0594, CNBG_5264, CNBG_5429, CNBG_5999, CNBG_0126, CNBG_0486, CNBG_3096, CNBG_3156, CNBG_5886, CNBG_9069, CNBG_9070, CNBG_9082 -> Mixed, incl. Ino80 complex, and HDACs deacetylate histones
CNBG_2700, CNBG_4345, CNBG_0299, CNBG_5264, CNBG_5429, CNBG_5999, CNBG_0126, CNBG_3096, CNBG_3156, CNBG_5886 -> Ino80 complex, and Actin, conserved site
CNBG_0299, CNBG_5429, CNBG_0126, CNBG_3096, CNBG_5886 -> Ino80 complex
CNBG_0992, CNBG_5703, CNBG_9069, CNBG_9070, CNBG_9082 -> HDACs deacetylate histones, and Arginine and proline metabolism
CNBG_2612, CNBG_2977, CNBG_4828, CNBG_4321, CNBG_9090, CNBG_9058 -> ATP-dependent chromatin remodeler activity, and Chromatin organization
CNBG_0503, CNBG_0828, CNBG_1270, CNBG_0917, CNBG_1970, CNBG_1527, CNBG_1687, CNBG_1847, CNBG_3588, CNBG_3622, CNBG_4905, CNBG_5953, CNBG_6068, CNBG_2219, CNBG_3244, CNBG_3873, CNBG_4309, CNBG_4594, CNBG_5624, CNBG_0361, CNBG_0741, CNBG_4646, CNBG_5891 -> Protein deacylation, and Set3 complex
CNBG_0503, CNBG_1270, CNBG_0917, CNBG_1970, CNBG_1847, CNBG_3588, CNBG_3622, CNBG_4905, CNBG_5953, CNBG_6068, CNBG_2219, CNBG_3244, CNBG_3873, CNBG_4309, CNBG_4594, CNBG_0361, CNBG_4646, CNBG_5891 -> Protein deacylation, and Set3 complex
CNBG_0503, CNBG_0917, CNBG_1970, CNBG_1847, CNBG_3588, CNBG_4905, CNBG_6068, CNBG_3244, CNBG_3873, CNBG_4309, CNBG_0361, CNBG_5891 -> Mixed, incl. Histone deacetylase domain, and Set3 complex
CNBG_3588, CNBG_6068, CNBG_3244, CNBG_3873, CNBG_0361 -> Histone deacetylase domain, and LAG1, DNA binding
CNBG_1270, CNBG_3622, CNBG_5953, CNBG_2219, CNBG_4594, CNBG_4646 -> Histone deacetylation, and Histone deacetylase domain
CNBG_0380, CNBG_0830, CNBG_1703, CNBG_1958, CNBG_2233, CNBG_1277, CNBG_2343, CNBG_2285, CNBG_2563, CNBG_1592, CNBG_1657, CNBG_1817, CNBG_1887, CNBG_3020, CNBG_3218, CNBG_3120, CNBG_2452, CNBG_2587, CNBG_2802, CNBG_3600, CNBG_2832, CNBG_3729, CNBG_3532, CNBG_4740, CNBG_4780, CNBG_4820, CNBG_5308, CNBG_5475, CNBG_5665, CNBG_4867, CNBG_5935, CNBG_5867, CNBG_0584, CNBG_1374, CNBG_1594, CNBG_1894, CNBG_2284, CNBG_3414, CNBG_4088, CNBG_4123, CNBG_4143, CNBG_4243, CNBG_1506, CNBG_2496, CNBG_2831, CNBG_2971, CNBG_3366, CNBG_4436, CNBG_4821, CNBG_5936, CNBG_5996, CNBG_6006, CNBG_9181, CNBG_9044, CNBG_9363, CNBG_9304, CNBG_9031 -> Mixed, incl. RHO GTPase cycle, and GTPase complex
CNBG_0380, CNBG_0830, CNBG_1703, CNBG_1958, CNBG_1277, CNBG_2343, CNBG_2285, CNBG_2563, CNBG_1592, CNBG_1657, CNBG_3020, CNBG_3120, CNBG_2452, CNBG_2802, CNBG_2832, CNBG_3729, CNBG_3532, CNBG_4740, CNBG_4820, CNBG_5665, CNBG_5867, CNBG_0584, CNBG_1374, CNBG_1594, CNBG_2284, CNBG_4088, CNBG_4123, CNBG_4143, CNBG_2496, CNBG_2831, CNBG_2971, CNBG_3366, CNBG_4821, CNBG_5996, CNBG_6006, CNBG_9181, CNBG_9304 -> RHO GTPase cycle, and GTPase complex
CNBG_0445, CNBG_0868, CNBG_1223, CNBG_1795, CNBG_2070, CNBG_2783, CNBG_2755, CNBG_3257, CNBG_3849, CNBG_4528, CNBG_4705, CNBG_4662, CNBG_5893, CNBG_5092, CNBG_5172, CNBG_5857, CNBG_5862, CNBG_1004, CNBG_1544, CNBG_1761, CNBG_2046, CNBG_2271, CNBG_3800, CNBG_4306, CNBG_5131, CNBG_5266, CNBG_9333, CNBG_9297 -> H4 histone acetyltransferase complex, and Regulation of TP53 Activity through Acetylation
CNBG_0445, CNBG_0868, CNBG_1223, CNBG_2070, CNBG_2783, CNBG_3849, CNBG_4528, CNBG_4705, CNBG_5893, CNBG_5092, CNBG_5172, CNBG_5857, CNBG_1004, CNBG_1544, CNBG_1761, CNBG_4306, CNBG_9333, CNBG_9297 -> Swr1 complex, and H4 histone acetyltransferase complex
CNBG_0445, CNBG_1223, CNBG_2070, CNBG_4528, CNBG_1004 -> Swr1 complex
CNBG_2783, CNBG_4705, CNBG_5092, CNBG_5172, CNBG_1761 -> H4 histone acetyltransferase complex
CNBG_1703, CNBG_1958, CNBG_2343, CNBG_2285, CNBG_3120, CNBG_2452, CNBG_2802, CNBG_2832, CNBG_3532, CNBG_4740, CNBG_4820, CNBG_5665, CNBG_5867, CNBG_1594, CNBG_2284, CNBG_2496, CNBG_2831, CNBG_2971, CNBG_3366, CNBG_4821, CNBG_9181, CNBG_9304 -> Mixed, incl. Rho (Ras homology) subfamily of Ras-like small GTPases, and GTPase-activator protein for Rho-like GTPases
CNBG_1795, CNBG_4662, CNBG_5862, CNBG_2046, CNBG_2271, CNBG_5131 -> MOZ/SAS family, and Regulation of TP53 Activity through Acetylation
CNBG_0593, CNBG_1085, CNBG_0347, CNBG_1210, CNBG_1390, CNBG_1873, CNBG_1898, CNBG_1337, CNBG_2858, CNBG_2885, CNBG_2302, CNBG_2397, CNBG_3610, CNBG_3157, CNBG_3864, CNBG_4056, CNBG_4843, CNBG_4447, CNBG_5608, CNBG_5663, CNBG_6128, CNBG_5902, CNBG_5815, CNBG_6127, CNBG_0134, CNBG_0469, CNBG_0809, CNBG_1009, CNBG_3059, CNBG_5234, CNBG_5574, CNBG_5669, CNBG_0351, CNBG_0441, CNBG_0491, CNBG_1451, CNBG_2151, CNBG_2471, CNBG_3351, CNBG_3406, CNBG_4025, CNBG_4261, CNBG_4426, CNBG_4431, CNBG_3797, CNBG_5401, CNBG_6126, CNBG_9451, CNBG_06215 -> Mixed, incl. PKMTs methylate histone lysines, and Chromatin assembly
CNBG_1703, CNBG_3120, CNBG_2452, CNBG_2802, CNBG_3532, CNBG_4740, CNBG_5665, CNBG_5867, CNBG_1594, CNBG_2284, CNBG_2496, CNBG_2971, CNBG_9181 -> CDC42 GTPase cycle, and CD28 dependent Vav1 pathway
CNBG_0593, CNBG_0347, CNBG_1390, CNBG_1873, CNBG_1898, CNBG_2858, CNBG_2397, CNBG_3610, CNBG_3157, CNBG_4056, CNBG_4447, CNBG_5608, CNBG_6128, CNBG_5902, CNBG_6127, CNBG_0134, CNBG_0809, CNBG_1009, CNBG_3059, CNBG_5234, CNBG_5574, CNBG_0351, CNBG_0441, CNBG_0491, CNBG_1451, CNBG_2151, CNBG_2471, CNBG_3351, CNBG_3406, CNBG_4025, CNBG_4261, CNBG_4431, CNBG_6126, CNBG_9451, CNBG_06215 -> Mixed, incl. PKMTs methylate histone lysines, and Nucleosome
CNBG_0593, CNBG_0347, CNBG_1873, CNBG_1898, CNBG_2858, CNBG_2397, CNBG_3610, CNBG_3157, CNBG_4056, CNBG_4447, CNBG_6128, CNBG_5902, CNBG_6127, CNBG_0809, CNBG_1009, CNBG_3059, CNBG_5574, CNBG_0441, CNBG_0491, CNBG_2151, CNBG_2471, CNBG_3351, CNBG_3406, CNBG_4025, CNBG_4261, CNBG_4431, CNBG_6126, CNBG_9451, CNBG_06215 -> Mixed, incl. PKMTs methylate histone lysines, and Nucleosome
CNBG_0593, CNBG_2397, CNBG_3610, CNBG_3157, CNBG_4056, CNBG_4447, CNBG_6128, CNBG_5902, CNBG_6127, CNBG_0809, CNBG_1009, CNBG_3059, CNBG_5574, CNBG_0441, CNBG_0491, CNBG_2151, CNBG_2471, CNBG_3351, CNBG_3406, CNBG_4261, CNBG_4431, CNBG_6126, CNBG_9451 -> Histone methylation, and Histone H2A/H2B/H3
CNBG_0593, CNBG_3610, CNBG_3157, CNBG_4056, CNBG_4447, CNBG_6128, CNBG_5902, CNBG_6127, CNBG_0809, CNBG_1009, CNBG_5574, CNBG_0441, CNBG_2151, CNBG_3351, CNBG_4261, CNBG_6126, CNBG_9451 -> Mixed, incl. PKMTs methylate histone lysines, and Histone H2A/H2B/H3
CNBG_3157, CNBG_4056, CNBG_4447, CNBG_6128, CNBG_5902, CNBG_6127, CNBG_2151, CNBG_4261, CNBG_6126, CNBG_9451 -> Mixed, incl. Histone H2A/H2B/H3, and Regulation of PTEN gene transcription
CNBG_3157, CNBG_4056, CNBG_6128, CNBG_6127, CNBG_6126 -> Histone H2A/H2B/H3, and Regulation of PTEN gene transcription
CNBG_1703, CNBG_3532, CNBG_4740, CNBG_2971, CNBG_9181 -> GTPase-activator protein for Rho-like GTPases, and RAC3 GTPase cycle
CNBG_0593, CNBG_0809, CNBG_1009, CNBG_0441, CNBG_3351 -> Set1C/COMPASS complex, and MAPK signaling pathway - plant
CNBG_2397, CNBG_3059, CNBG_0491, CNBG_2471, CNBG_3406, CNBG_4431 -> Histone-lysine N-methyltransferase activity
CNBG_5608, CNBG_0134, CNBG_5234, CNBG_0351, CNBG_1451 -> Mixed, incl. NAD-dependent histone deacetylase activity, and Myc-type, basic helix-loop-helix (bHLH) domain
CNBG_1210, CNBG_1337, CNBG_2885, CNBG_2302, CNBG_3864, CNBG_5663, CNBG_0469, CNBG_4426, CNBG_3797, CNBG_5401 -> Nucleosome assembly, and Histone H3/CENP-A
